A KEGG organism pathway
Organism: Stutzerimonas chloritidismutans (Prokaryotes > Bacteria > other Gammaproteobacteria > Stutzerimonas)
Genes are placed on KEGG's reference pathway by orthology. The organism may not use every step.
Only part of this genome's gene assignments is listed here.

## Reactions
  3-Hydroxyanthranilate => Cinnavalininate. 2 3-Hydroxyanthranilate + 4 Oxygen <=> Cinnavalininate + 2 Superoxide + 2 Hydrogen peroxide + 2 H+ (R02670, EC 1.11.1.21, 1.11.1.6). Catalysed by catalase: LLJ08_17150, katE (LLJ08_20675); catalase-peroxidase: katG (LLJ08_13275).
  (Indol-3-yl)acetamide => Indole-3-acetate. (Indol-3-yl)acetamide + H2O <=> Indole-3-acetate + Ammonia (R03096, EC 3.5.1.4). Catalysed by amidase: LLJ08_14080.
  2-Oxoadipate => Glutaryl-CoA. 2-Oxoadipate + CoA + NAD+ <=> Glutaryl-CoA + CO2 + NADH + H+ (R01933, EC 1.2.1.-). Catalysed by dihydrolipoyl dehydrogenase: lpdA (LLJ08_11930); 2-oxoglutarate dehydrogenase E2 component (dihydrolipoamide succinyltransferase): odhB (LLJ08_11935).
  Crotonoyl-CoA => (S)-3-Hydroxybutanoyl-CoA. (S)-3-Hydroxybutanoyl-CoA <=> Crotonoyl-CoA + H2O (R03026, EC 4.2.1.17). Catalysed by enoyl-CoA hydratase: LLJ08_11685; 3-hydroxyacyl-CoA dehydrogenase / enoyl-CoA hydratase / 3-hydroxybutyryl-CoA epimerase / enoyl-CoA isomerase: fadB (LLJ08_12725).
  (S)-3-Hydroxybutanoyl-CoA => Acetoacetyl-CoA. (S)-3-Hydroxybutanoyl-CoA + NAD+ <=> Acetoacetyl-CoA + NADH + H+ (R01975, EC 1.1.1.35). Catalysed by 3-hydroxyacyl-CoA dehydrogenase / enoyl-CoA hydratase / 3-hydroxybutyryl-CoA epimerase / enoyl-CoA isomerase: fadB.
  Acetoacetyl-CoA => Acetyl-CoA. 2 Acetyl-CoA <=> CoA + Acetoacetyl-CoA (R00238, EC 2.3.1.9). Catalysed by acetyl-CoA C-acetyltransferase: LLJ08_04560, LLJ08_11725.

This pathway is Tryptophan metabolism - Stutzerimonas chloritidismutans.
KEGG pathway pchl00380
Class: Metabolism > Amino acid metabolism
